superpathway of guanosine nucleotides de novo biosynthesis I

Organism: Prunus persica
Source: PpersicaCyc enzyme list, placed on PMN pathways by enzyme name (computationally predicted pathway/genome database)

Identifier: PWY-7228
Pathway class: Purine Nucleotide De Novo Biosynthesis
Sub-pathways: guanosine deoxyribonucleotides de novo biosynthesis I; guanosine ribonucleotides de novo biosynthesis
Linked pathways: IMP -> Inosine-5'-phosphate Biosynthesis
Evidence in the reference record: computational

Reaction steps:
[guanosine ribonucleotides de novo biosynthesis]
1. IMP + H2O + NAD+ <=> XMP + NADH + H+ (EC 1.1.1.205; IMP-DEHYDROG-RXN)
   enzyme: inosine 5'-monophosphate dehydrogenase, encoded by Prupe.4G129200
2. XMP + H2O + L-glutamine + ATP => 2 H+ + L-glutamate + GMP + diphosphate + AMP (EC 6.3.5.2; GMP-SYN-GLUT-RXN)
   enzyme: xanthosine-5'-phosphate:L-glutamine amido-ligase (AMP-forming), encoded by Prupe.5G100800
3. ATP + GMP <=> ADP + GDP (EC 2.7.4.8; GUANYL-KIN-RXN)
   enzyme: guanylate kinase, encoded by Prupe.7G065100, Prupe.1G149000
4. ATP + GDP => ADP + GTP (EC 2.7.4.6; GDPKIN-RXN)
   no enzyme is linked to this step in the database
[guanosine deoxyribonucleotides de novo biosynthesis I]
5. GDP + a reduced thioredoxin => dGDP + an oxidized thioredoxin + H2O (EC 1.17.4.1; GDPREDUCT-RXN)
   enzyme: ribonucleoside-diphosphate reductase, encoded by Prupe.2G066500, Prupe.6G159900, Prupe.8G037800, Prupe.1G149900, Prupe.3G306600
6. ATP + dGDP => ADP + dGTP (EC 2.7.4.6; DGDPKIN-RXN)
   no enzyme is linked to this step in the database

Genes (9): Prupe.4G129200, Prupe.5G100800, Prupe.7G065100, Prupe.1G149000, Prupe.2G066500, Prupe.6G159900, Prupe.8G037800, Prupe.1G149900, Prupe.3G306600
